A KEGG organism pathway
Organism: Granulosicoccus antarcticus (Prokaryotes > Bacteria > other Gammaproteobacteria > Granulosicoccus)
Derived from the reference map by orthology, which does not show that the pathway is active here.

Reaction sequence 1
1) 5-Phospho-alpha-D-ribose 1-diphosphate <=> 1-(5-Phospho-D-ribosyl)-ATP. 1-(5-Phospho-D-ribosyl)-ATP + Diphosphate <=> ATP + 5-Phospho-alpha-D-ribose 1-diphosphate (R01071, EC 2.4.2.17). Catalysed by ATP phosphoribosyltransferase: hisG (IMCC3135_29300); ATP phosphoribosyltransferase regulatory subunit: hisZ (IMCC3135_25055).
2) 1-(5-Phospho-D-ribosyl)-ATP => Phosphoribosyl-AMP. 1-(5-Phospho-D-ribosyl)-ATP + H2O <=> Phosphoribosyl-AMP + Diphosphate (R04035, EC 3.6.1.31). Catalysed by phosphoribosyl-ATP pyrophosphohydrolase: hisE (IMCC3135_32130).
3) Phosphoribosyl-AMP => 5-(5-Phospho-D-ribosylaminoformimino)-1-(5-phosphoribosyl)-imidazole-4-carboxamide. Phosphoribosyl-AMP + H2O <=> 5-(5-Phospho-D-ribosylaminoformimino)-1-(5-phosphoribosyl)-imidazole-4-carboxamide (R04037, EC 3.5.4.19). Catalysed by phosphoribosyl-AMP cyclohydrolase: hisI (IMCC3135_32135).
4) 5-(5-Phospho-D-ribosylaminoformimino)-1-(5-phosphoribosyl)-imidazole-4-carboxamide <=> N-(5'-Phospho-D-1'-ribulosylformimino)-5-amino-1-(5''-phospho-D-ribosyl)-4-imidazolecarboxamide (R04640, EC 5.3.1.16). Catalysed by phosphoribosylformimino-5-aminoimidazole carboxamide ribotide isomerase: hisA (IMCC3135_32150).
5) N-(5'-Phospho-D-1'-ribulosylformimino)-5-amino-1-(5''-phospho-D-ribosyl)-4-imidazolecarboxamide => D-erythro-1-(Imidazol-4-yl)glycerol 3-phosphate. N-(5'-Phospho-D-1'-ribulosylformimino)-5-amino-1-(5''-phospho-D-ribosyl)-4-imidazolecarboxamide + L-Glutamine <=> D-erythro-1-(Imidazol-4-yl)glycerol 3-phosphate + 1-(5'-Phosphoribosyl)-5-amino-4-imidazolecarboxamide + L-Glutamate (R04558, EC 4.3.2.10). Catalysed by imidazole glycerol-phosphate synthase subunit HisF: hisF (IMCC3135_32145); imidazole glycerol-phosphate synthase subunit HisH: hisH1 (IMCC3135_32155).
6) D-erythro-1-(Imidazol-4-yl)glycerol 3-phosphate => 3-(Imidazol-4-yl)-2-oxopropyl phosphate. D-erythro-1-(Imidazol-4-yl)glycerol 3-phosphate <=> 3-(Imidazol-4-yl)-2-oxopropyl phosphate + H2O (R03457, EC 4.2.1.19). Catalysed by imidazoleglycerol-phosphate dehydratase: hisB (IMCC3135_32160).
7) 3-(Imidazol-4-yl)-2-oxopropyl phosphate <=> L-Histidinol phosphate. L-Histidinol phosphate + 2-Oxoglutarate <=> 3-(Imidazol-4-yl)-2-oxopropyl phosphate + L-Glutamate (R03243, EC 2.6.1.9). Catalysed by histidinol-phosphate aminotransferase: hisC_1 (IMCC3135_00680), hisC_2 (IMCC3135_04185).
8) L-Histidinol phosphate => L-Histidinol. L-Histidinol phosphate + H2O <=> L-Histidinol + Orthophosphate (R03013, EC 3.1.3.15). Catalysed by histidinol-phosphatase (PHP family): ycdX (IMCC3135_02905); histidinol-phosphatase: hisN_1 (IMCC3135_24885).
9) L-Histidinol => L-Histidinal. L-Histidinol + NAD+ <=> L-Histidinal + NADH + H+ (R03012, EC 1.1.1.23). Catalysed by histidinol dehydrogenase: hisD_1 (IMCC3135_06965), hisD_2 (IMCC3135_19760).
10) L-Histidinal => L-Histidine. L-Histidinal + H2O + NAD+ <=> L-Histidine + NADH + H+ (R01163, EC 1.1.1.23). Catalysed by histidinol dehydrogenase: hisD_1, hisD_2.

Reaction sequence 2 (genes listed for only part of it)
1) L-Histidine => Urocanate. L-Histidine <=> Urocanate + Ammonia (R01168, EC 4.3.1.3). Catalysed by histidine ammonia-lyase: hutH_1 (IMCC3135_17495), hutH_2 (IMCC3135_21205), hutH_3 (IMCC3135_30020).
2) Urocanate => 4-Imidazolone-5-propanoate. 4-Imidazolone-5-propanoate <=> Urocanate + H2O (R02914, EC 4.2.1.49). Catalysed by urocanate hydratase: hutU (IMCC3135_21210).
3) 4-Imidazolone-5-propanoate => N-Formimino-L-glutamate. 4-Imidazolone-5-propanoate + H2O <=> N-Formimino-L-glutamate (R02288, EC 3.5.2.7). Catalysed by imidazolonepropionase: hutI (IMCC3135_33660).
4) N-Formimino-L-glutamate => N-Formyl-L-glutamate. Reaction R02286. No gene is listed for this step.
5) N-Formyl-L-glutamate => L-Glutamate. Reaction R00525. No gene is listed for this step.

Further reactions
* L-Glutamate + L-Cysteine => gamma-L-Glutamyl-L-cysteine. ATP + L-Glutamate + L-Cysteine <=> ADP + Orthophosphate + gamma-L-Glutamyl-L-cysteine (R00894, EC 6.3.2.2). Catalysed by glutamate---cysteine ligase: gshA (IMCC3135_24850).
* Imidazole-4-acetaldehyde => Imidazole-4-acetate. Imidazole-4-acetaldehyde + NAD+ + H2O <=> Imidazole-4-acetate + NADH + H+ (R04065, EC 1.2.1.3). Catalysed by aldehyde dehydrogenase (NAD+): betB_3 (IMCC3135_30865).
* N-Methylhistamine => Methylimidazole acetaldehyde. N-Methylhistamine + H2O + Oxygen <=> Methylimidazole acetaldehyde + Ammonia + Hydrogen peroxide (R04674, EC 1.4.3.4). Catalysed by monoamine oxidase: aofH (IMCC3135_33845).

Name of this pathway: Histidine metabolism - Granulosicoccus antarcticus
KEGG pathway gai00340
Class: Metabolism > Amino acid metabolism

Modules complete in this genome
* Histidine biosynthesis, PRPP => histidine (M00026)
